Gut microbiome atlas model msp_1041: Phenylalanine, tyrosine and tryptophan biosynthesis
Organism: unclassified Blautia (metagenomic species pangenome msp_1041)
15 reactions.
The model file names no subsystems; reactions are grouped by the subsystem or pathway that their identifiers have in BiGG, VMH, KEGG or MetaCyc, so a group may be only a fragment of its pathway.

- L-Serine + indol → H2O + L-Tryptophan in the cytosol. L-Serine hydro-lyase (adding indoleglycerol-phosphate) (EC 4.2.1.20), no gene assigned.
- H+ + Pretyrosine → H2O + CO2 + L-Phenylalanine in the cytosol. L-Arogenate hydro-lyase (decarboxylating) (EC 4.2.1.51, 4.2.1.91), no gene assigned.
- H2O + Phosphoenolpyruvate + D-Erythrose4-phosphate → Phosphate + H+ + DAHP in the cytosol. Phosphoenolpyruvate:D-erythrose-4-phosphate (EC 2.5.1.54, 4.1.2.15), no gene assigned.
- DAHP → Phosphate + H+ + 5-Dehydroquinate in the cytosol. 2-Dehydro-3-deoxy-D-arabino-heptonate 7-phosphate phosphate-lyase (EC 4.2.3.4, 4.6.1.3), no gene assigned.
- 5-Dehydroquinate → H2O + 3-Dehydroshikimate in the cytosol. 3-Dehydroquinate hydro-lyase (EC 4.2.1.10), no gene assigned.
- NADP + Shikimate ⇌ NADPH + H+ + 3-Dehydroshikimate in the cytosol. Shikimate:NADP+ 5-oxidoreductase (EC 1.1.1.25, 1.1.1.282), no gene assigned.
- Glyceraldehyde3-phosphate + indol → Indoleglycerol phosphate in the cytosol. (1S,2R)-1-C-(indol-3-yl)glycerol 3-phosphate (EC 4.1.2.8, 4.2.1.20), no gene assigned.
- ATP + Shikimate → ADP + 3-phosphoshikimate in the cytosol. ATP:shikimate 3-phosphotransferase (EC 2.7.1.71), no gene assigned.
- Phosphoenolpyruvate + 3-phosphoshikimate ⇌ Phosphate + H+ + 5-O--1-Carboxyvinyl-3-phosphoshikimate in the cytosol. Phosphoenolpyruvate:3-phosphoshikimate (EC 2.5.1.19), no gene assigned.
- 5-O--1-Carboxyvinyl-3-phosphoshikimate → Phosphate + H+ + Chorismate in the cytosol. 5-O-(1-Carboxyvinyl)-3-phosphoshikimate phosphate-lyase (EC 4.2.3.5), no gene assigned.
- NH3 + Chorismate → H2O + Pyruvate + H+ + Anthranilate in the cytosol. Chorismate pyruvate-lyase (amino-accepting) (EC 4.1.3.27), no gene assigned.
- L-Glutamine + Chorismate → Pyruvate + L-Glutamate + H+ + Anthranilate in the cytosol. Chorismate pyruvate-lyase (amino-accepting) (EC 4.1.3.27), no gene assigned.
- Chorismate → Prephenate in the cytosol. Chorismate pyruvatemutase (EC 5.4.99.5), no gene assigned.
- H+ + Prephenate → H2O + CO2 + Phenylpyruvate in the cytosol. Prephenate hydro-lyase (decarboxylating) (EC 4.2.1.51, 4.2.1.91), no gene assigned.
- NAD + Prephenate → NADH + CO2 + p-hydroxyphenylpyruvate in the cytosol. Prephenate:NAD+ oxidoreductase(decarboxylating) (EC 1.3.1.12, 1.3.1.43, 1.3.1.52), no gene assigned.